A KEGG organism pathway
Organism: Lacipirellula limnantheis (Prokaryotes > Bacteria > Planctomycetota > Lacipirellula)
Genes are placed on KEGG's reference pathway by orthology. The organism may not use every step.

Reactions
- 3-Hydroxyanthranilate => Cinnavalininate. 2 3-Hydroxyanthranilate + 4 Oxygen <=> Cinnavalininate + 2 Superoxide + 2 Hydrogen peroxide + 2 H+ (R02670, EC 1.11.1.6). Catalysed by catalase: katE (I41_22710).
- Indole-3-acetaldehyde => Indole-3-acetate. Indole-3-acetaldehyde + NAD+ + H2O <=> Indole-3-acetate + NADH + H+ (R02678, EC 1.2.1.3). Catalysed by aldehyde dehydrogenase (NAD+): puuC (I41_17990).
- 2-Oxoadipate => Glutaryl-CoA. 2-Oxoadipate + CoA + NAD+ <=> Glutaryl-CoA + CO2 + NADH + H+ (R01933, EC 1.2.1.-). Catalysed by dihydrolipoyl dehydrogenase: lpdA (I41_53950); 2-oxoglutarate dehydrogenase E2 component (dihydrolipoamide succinyltransferase): sucB (I41_41390).
- Crotonoyl-CoA => (S)-3-Hydroxybutanoyl-CoA. (S)-3-Hydroxybutanoyl-CoA <=> Crotonoyl-CoA + H2O (R03026, EC 4.2.1.17). Catalysed by 3-hydroxyacyl-CoA dehydrogenase / enoyl-CoA hydratase / 3-hydroxybutyryl-CoA epimerase / enoyl-CoA isomerase: fadB (I41_00300).
- (S)-3-Hydroxybutanoyl-CoA => Acetoacetyl-CoA. (S)-3-Hydroxybutanoyl-CoA + NAD+ <=> Acetoacetyl-CoA + NADH + H+ (R01975, EC 1.1.1.35). Catalysed by 3-hydroxyacyl-CoA dehydrogenase / enoyl-CoA hydratase / 3-hydroxybutyryl-CoA epimerase / enoyl-CoA isomerase: fadB.
- 5-Hydroxyindoleacetaldehyde => 5-Hydroxyindoleacetate. 5-Hydroxyindoleacetaldehyde + NAD+ + H2O <=> 5-Hydroxyindoleacetate + H+ + NADH (R04903, EC 1.2.1.3). Catalysed by aldehyde dehydrogenase (NAD+): puuC.

This pathway is Tryptophan metabolism - Lacipirellula limnantheis.
KEGG pathway llh00380
Class: Metabolism > Amino acid metabolism
